One subsystem of EMBL GEMs Hymenobacter psychrotolerans DSM 18569, a genome-scale metabolic model of Hymenobacter psychrotolerans DSM 18569: 22 reactions and 4 genes.
The model file names no subsystems; reactions are grouped by the subsystem or pathway that their identifiers have in BiGG, VMH, KEGG or MetaCyc, so a group may be only a fragment of its pathway.

reaction | equation | compartment | EC | gene rule | PMID
4-hydroxybenzaldehyde transport via diffusion (extracellular to periplasm) | 4-Hydroxybenzaldehyde [extracellular space] <-> 4-Hydroxybenzaldehyde [periplasm] | several | - | WP_073281419.1 or WP_073284473.1 | -
4-Hydroxybenzoate transport (extracellular) | 4-Hydroxybenzoate [extracellular space] <-> 4-Hydroxybenzoate [periplasm] | several | - | WP_073281419.1 or WP_073284473.1 | -
Arsenate transporter (extracellular to periplasm) | Arsenate [extracellular space] <-> Arsenate [periplasm] | several | - | WP_073281419.1 or WP_073284473.1 | -
Cromate transport via diffusion (extracellular to periplasm) | Chromate [extracellular space] <-> Chromate [periplasm] | several | - | WP_073281419.1 or WP_073284473.1 | -
Deoxyadenosine transport via diffusion (extracellular to periplasm) | Deoxyadenosine [extracellular space] <-> Deoxyadenosine [periplasm] | several | - | - | -
Deoxycytidine transport via diffusion (extracellular to periplasm) | Deoxycytidine [extracellular space] <-> Deoxycytidine [periplasm] | several | - | - | -
Fatty acid (dodecanoate) transport via facilitated irreversible diffusion (extracellular to periplasm) | Dodecanoate (n-C12:0) [extracellular space] -> Dodecanoate (n-C12:0) [periplasm] | several | - | WP_084548864.1 | -
Deoxyuridine transport via diffusion (extracellular to periplasm) | Deoxyuridine [extracellular space] <-> Deoxyuridine [periplasm] | several | - | - | -
Guanine transport via diffusion (extracellular to periplasm) | Guanine [extracellular space] <-> Guanine [periplasm] | several | - | WP_073281419.1 or WP_073284473.1 | -
Hexadecanoate transport via facilitated irreversible diffusion (extracellular to periplasm) | Hexadecanoate (n-C16:0) [extracellular space] -> Hexadecanoate (n-C16:0) [periplasm] | several | - | WP_084548864.1 | -
Hexadecenoate transport via facilitated irreversible diffusion (extracellular to periplasm) | Hexadecenoate (n-C16:1) [extracellular space] -> Hexadecenoate (n-C16:1) [periplasm] | several | - | WP_084548864.1 | -
4-hydroxyphenylacetate transport via diffusion (extracellular to periplasm) | 4-Hydroxyphenylacetate [extracellular space] <-> 4-Hydroxyphenylacetate [periplasm] | several | - | WP_073284274.1 | -
Isobutyrate transport via diffusion (extracellular to periplasm) | Isobutyrate [extracellular space] <-> Isobutyrate [periplasm] | several | - | WP_073281419.1 or WP_073284473.1 | -
KDO(2)-lipid IV A transport via vector (periplasm to extracellular) | KDO(2)-lipid IV(A) [periplasm] -> KDO(2)-lipid IV(A) [extracellular space] | several | - | - | -
Octadecanoate transport via facilitated irreversible diffusion (extracellular to periplasm) | Octadecanoate (n-C18:0) [extracellular space] -> Octadecanoate (n-C18:0) [periplasm] | several | - | WP_084548864.1 | -
Octadecenoate (n-C18:1) transport via facilitated irreversible diffusion (extracellular to periplasm) | Octadecenoate (n-C18:1) [extracellular space] -> Octadecenoate (n-C18:1) [periplasm] | several | - | WP_084548864.1 | -
Oxalate:Formate antiporter (extracellular to periplasm) | Oxalate [extracellular space] <-> Oxalate [periplasm] | several | - | WP_073281419.1 or WP_073284473.1 | -
Protoheme transport irreversible out via diffusion (periplasm to extracellular) | Protoheme [periplasm] -> Protoheme [extracellular space] | several | - | - | -
Salmochelin S4 Fe III transport via ton system extracellular | H+ [periplasm] + Salmochelin-S4-Fe-III [extracellular space] -> H+ [cytosol] + Salmochelin-S4-Fe-III [periplasm] | several | - | - | -
Toluene  outer membrane porin transport | Toluene [extracellular space] <-> Toluene [periplasm] | several | - | WP_073281419.1 or WP_073284473.1 | -
Tetradecanoate transport via facilitated irreversible diffusion (extracellular to periplasm) | Tetradecanoate (n-C14:0) [extracellular space] -> Tetradecanoate (n-C14:0) [periplasm] | several | - | WP_084548864.1 | -
Tetradecenoate transport via facilitated irreversible diffusion (extracellular to periplasm) | Tetradecenoate (n-C14:1) [extracellular space] -> Tetradecenoate (n-C14:1) [periplasm] | several | - | WP_084548864.1 | -

Subsystem: Transport, Outer Membrane